Lipopolysaccharide Biosynthesis / Recycling in Ochrovirga pacifica S85
Subsystem of EMBL GEMs Ochrovirga pacifica S85, a genome-scale metabolic model of Ochrovirga pacifica S85. It holds 24 reactions and 13 genes.
The model file names no subsystems; reactions are grouped by the subsystem or pathway that their identifiers have in BiGG, VMH, KEGG or MetaCyc, so a group may be only a fragment of its pathway.

reaction | equation | compartment | EC | gene rule | PMID
KDOPS: 3-deoxy -D-manno-octulosonic -acid 8-phosphate synthase | D-Arabinose 5-phosphate + H2O + Phosphoenolpyruvate => 3-Deoxy-D-manno-octulosonate 8-phosphate + Phosphate | cytosol | 2.5.1.55 | WP_010134278.1 | -
KDOPP: 3-deoxy-manno-octulosonate-8-phosphatase | H2O + 3-Deoxy-D-manno-octulosonate 8-phosphate => 3-Deoxy-D-manno-2-octulosonate + Phosphate | cytosol | 3.1.3.45 | WP_010135394.1 | -
KDOCT2: 3-deoxy-manno-octulosonate cytidylyltransferase | CTP + 3-Deoxy-D-manno-2-octulosonate => CMP-3-deoxy-D-manno-octulosonate + Diphosphate | cytosol | 2.7.7.38 | WP_010135378.1 | -
MOAT: 3-deoxy-D-manno-octulosonic acid transferase | CMP-3-deoxy-D-manno-octulosonate + 2,3,2'3'-Tetrakis(beta-hydroxymyristoyl)-D-glucosaminyl-1,6-beta-D-glucosamine 1,4'-bisphosphate => CMP + H+ + KDO-lipid IV(A) | cytosol | 2.4.99.12 | WP_010135482.1 | -
MOAT2: 3-deoxy-D-manno-octulosonic acid transferase | CMP-3-deoxy-D-manno-octulosonate + KDO-lipid IV(A) => CMP + H+ + KDO(2)-lipid IV(A) | cytosol | 2.4.99.13 | WP_010135482.1 | -
EDTXS1: Endotoxin Synthesis (lauroyl transferase) | Dodecanoyl-ACP (n-C12:0ACP) + KDO(2)-lipid IV(A) => Acyl carrier protein + KDO(2)-lipid IV(A) with laurate | cytosol | 2.3.1.241 | WP_010135954.1 | -
UAGAAT: UDP-N-acetylglucosamine acyltransferase | (R)-3-Hydroxytetradecanoyl-[acyl-carrier protein] + UDP-N-acetyl-D-glucosamine <=> Acyl carrier protein + UDP-3-O-(3-hydroxytetradecanoyl)-N-acetylglucosamine | cytosol | 2.3.1.129 | WP_010136472.1 | -
UHGADA: UDP-3-O-acetylglucosamine deacetylase | H2O + UDP-3-O-(3-hydroxytetradecanoyl)-N-acetylglucosamine => Acetate + UDP-3-O-(3-hydroxytetradecanoyl)-D-glucosamine | cytosol | 3.5.1.108 | WP_010136473.1 | -
U23GAAT: UDP-3-O-(3-hydroxymyristoyl)glucosamine acyltransferase | (R)-3-Hydroxytetradecanoyl-[acyl-carrier protein] + UDP-3-O-(3-hydroxytetradecanoyl)-D-glucosamine => Acyl carrier protein + H+ + UDP-2,3-bis(3-hydroxytetradecanoyl)glucosamine | cytosol | 2.3.1.191 | WP_010136474.1 | -
LPADSS: Lipid A disaccaride synthase | 2,3-Bis(3-hydroxytetradecanoyl)-beta-D-glucosaminyl 1-phosphate + UDP-2,3-bis(3-hydroxytetradecanoyl)glucosamine => H+ + Lipid A Disaccharide + UDP | cytosol | 2.4.1.182 | WP_010134903.1 | -
TDSK: Tetraacyldisaccharide 4'kinase | ATP + Lipid A Disaccharide => ADP + H+ + 2,3,2'3'-Tetrakis(beta-hydroxymyristoyl)-D-glucosaminyl-1,6-beta-D-glucosamine 1,4'-bisphosphate | cytosol | 2.7.1.130 | WP_033194714.1 | -
USHD: UDP-sugar hydrolase | H2O + UDP-2,3-bis(3-hydroxytetradecanoyl)glucosamine => 2 H+ + 2,3-Bis(3-hydroxytetradecanoyl)-beta-D-glucosaminyl 1-phosphate + UMP | cytosol | 3.6.1.54 | WP_010135511.1 | -
EDTXS2: Endotoxin Synthesis (myristoyl transferase) | KDO(2)-lipid IV(A) with laurate + Myristoyl-ACP (n-C14:0ACP) => Acyl carrier protein + KDO(2)-lipid (A) | cytosol | 2.3.1.243 | - | -
LIPAabcpp: Lipid A transport via ABC system (periplasm) | ATP [cytosol] + H2O [cytosol] + KDO(2)-lipid (A) [cytosol] => ADP [cytosol] + H+ [cytosol] + Phosphate [cytosol] + KDO(2)-lipid (A) [periplasm] | several | - | WP_010134863.1 or WP_010137033.1 | -
PETNT161pp: Phosphoethanolamine transferase (c-C16:1) | KDO(2)-lipid (A) + Phosphatidylethanolamine (dihexadec-9enoyl, n-C16:1) => 1,2-Diacyl-sn-glycerol (dihexadec-9-enoyl, n-C16:1) + Phosphoethanolamine KDO(2)-lipid (A) | periplasm | - | - | -
ENLIPAtex: Phosphoethanolamine lipid A transport via vector (periplasm to extracellular) | Phosphoethanolamine KDO(2)-lipid (A) [periplasm] => Phosphoethanolamine KDO(2)-lipid (A) [extracellular space] | several | - | - | -
EDTXS3: Endotoxin Synthesis (palmitoleoyl ACP) | Cis-hexadec-9-enoyl-[acyl-carrier protein] (n-C16:1) + KDO(2)-lipid IV(A) => Acyl carrier protein + KDO(2)-lipid IV(A) with palmitoleoyl | cytosol | - | WP_010135954.1 | -
EDTXS4: Endotoxin Synthesis (myristoyl transferase) | KDO(2)-lipid IV(A) with palmitoleoyl + Myristoyl-ACP (n-C14:0ACP) => Acyl carrier protein + Cold adapted KDO(2)-lipid (A) | cytosol | - | - | -
LIPACabcpp: Lipid (cold) A transport via ABC system (periplasm) | ATP [cytosol] + H2O [cytosol] + Cold adapted KDO(2)-lipid (A) [cytosol] => ADP [cytosol] + H+ [cytosol] + Phosphate [cytosol] + Cold adapted KDO(2)-lipid (A) [periplasm] | several | - | WP_010134863.1 | -
CLIPAtex: Cold lipid A transport via vector (periplasm to extracellular) | Cold adapted KDO(2)-lipid (A) [periplasm] => Cold adapted KDO(2)-lipid (A) [extracellular space] | several | - | - | -
OGLT: Galactosyltransferase LPS O antigen biosynthesis | Undecaprenyl phosphate + UDPgalactose => UMP + Undecaprenyl-diphosphate-galactose | cytosol | - | - | -
ORLT: Rhamnosyl transferase LPS O antigen biosynthesis | DTDP-L-rhamnose + Undecaprenyl-diphosphate-galactose => DTDP + H+ + Undecaprenyl-diphosphate-galactose-rhamnose | cytosol | - | - | -
OMLT: Mannosyl transferase LPS O antigen biosynthesis | GDP-D-mannose + Undecaprenyl-diphosphate-galactose-rhamnose => GDP + H+ + Undecaprenyl-diphosphate-galactose-rhamnose-mannose | cytosol | - | - | -
OALT: Abequosyl transferase LPS O antigen biosynthesis | Undecaprenyl-diphosphate-galactose-rhamnose-mannose + CDP-abequose => CDP + H+ + Undecaprenyl diphosphate galactose-rhamnose-mannose-abequose | cytosol | - | - | -